# RNA degradation - Propioniciclava coleopterorum
KEGG pathway prv03018
Organism: Propioniciclava coleopterorum (Prokaryotes > Bacteria > Actinomycetota > Propioniciclava)
Genes are placed on KEGG's reference pathway by orthology. The organism may not use every step.
Only part of this genome's gene assignments is listed here.
Class: Genetic Information Processing > Folding, sorting and degradation

The correct processing, quality control and turnover of cellular RNA molecules are critical to many aspects in the expression of genetic information. In eukaryotes, two major pathways of mRNA decay exist and both pathways are initiated by poly(A) shortening of the mRNA. In the 5' to 3' pathway, this is followed by decapping which then permits the 5' to 3' exonucleolytic degradation of transcripts. In the 3' to 5' pathway, the exosome, a large multisubunit complex, plays a key role. The exosome exists in archaeal cells, too. In bacteria, endoribonuclease E, a key enzyme involved in RNA decay and processing, organizes a protein complex called degradosome. RNase E or R interacts with the phosphate-dependent exoribonuclease polynucleotide phosphorylase, DEAD-box helicases, and additional factors in the RNA-degrading complex.

Genes
- eno (G7070_04085): enolase 1/2/3 [K01689; EC 4.2.1.11]
- dnaK (G7070_10865): molecular chaperone DnaK [K04043]
- groL (G7070_02575): chaperonin GroEL [K04077; EC 5.6.1.7]
- groL (G7070_04625): chaperonin GroEL [K04077; EC 5.6.1.7]
- G7070_01035: Rne/Rng family ribonuclease [K08300; EC 3.1.26.12]
- ppk2 (G7070_01545): polyphosphate kinase [K22468; EC 2.7.4.34]
- ppk2 (G7070_15810): polyphosphate kinase [K22468; EC 2.7.4.34]
